Organism: Hirundo rustica rustica. Proteins placed by automatic annotation (unreviewed entries).

Other members. Genes: DUI87_33854 (A0A3M0ITL4), DUI87_29012 (A0A3M0JHH2), DUI87_13956 (A0A3M0KCY8), DUI87_07073 (A0A3M0KPB8), DUI87_06686 (A0A3M0KST6), DUI87_02291 (A0A3M0L7V7)

Pathway: protein sumoylation (protein modification) in Hirundo rustica rustica.
